L-leucine degradation in Manihot esculenta

Class: Amino-acid degradation. Proteins placed by automatic annotation (unreviewed entries).

Sub-pathway: (S)-3-hydroxy-3-methylglutaryl-CoA from 3-isovaleryl-CoA
Step 2 of 3: methylcrotonoyl-CoA carboxylase (EC 6.4.1.4). Genes: MANES_07G078100v8 (A0A2C9VJD9)
  3-methylbut-2-enoyl-CoA + hydrogencarbonate + ATP = 3-methyl-(2E)-glutaconyl-CoA + ADP + phosphate + H(+) [RHEA:13589]
